oxalate degradation VI

Organism: Zea mays Ky21
Source: MaizeGDB_E2P2_Ky21 E2P2 pathway table (computationally predicted pathway/genome database)

Identifier: PWY-7985
Pathway class: Oxalate Degradation
Evidence in the reference record: computational

Summary (from the reference record of this pathway):
Oxalate is the most oxidized two-carbon compound. It is made in high concentrations by some plants and fungi and can reach high micromolar concentrations in soil. Oxalate is toxic to mammals but is metabolized by many bacteria and plants by various pathways. In high concentrations, it causes death in humans and animals because of its corrosive effects, while smaller amounts can cause various pathological disorders, including hyperoxaluria, calcium oxalate stones, pyridoxine deficiency, and even renal failure. In oxalate-accumulating plants, calcium oxalate crystal accumulation occurs in specialized idioblast cells. The crystals are thought to deter herbivore feeding [PMID 16514014] and may also serve a role in regulating free calcium levels [PMID 15862089]. EC 6.2.1.8, oxalate—CoA ligase, the key enzyme in this pathway, was originally reported from extracts of seeds from peas [PMID 13705596, 16655888] and eventually also from lupin, pumpkin and wheat germ [PMID 4288975]. The AAE3 gene that encodes the enzyme in Arabidopsis thaliana was discovered many years later. Assays with several carboxylic and fatty acids yielded very low activity, indicating that the enzyme is highly specific for oxalate. Two mutant strains were shown to have three-fold higher levels of oxalate compared with the wild type and to have reduced and delayed germination, indicating that the enzyme is required in Arabidopsis for oxalate degradation [PMID 22447686]. Studies of the orthologous enzyme from yeast suggested that the enzyme catalyzes the first step in an oxalate degradation pathway. Since no other oxalate degrading enzymes such as EC 4.1.1.2, oxalate decarboxylase, or EC 1.2.3.4, oxalate oxidase, have been found in yeast, the AAE3-dependent pathway of oxalate degradation may be the sole pathway of degrading oxalate to CO2 in yeast [PMID 24291261].

Steps:
1. coenzyme A + oxalate + ATP => oxalyl-CoA + diphosphate + AMP (EC 6.2.1.8; OXALATE--COA-LIGASE-RXN)
   enzyme: oxalate--CoA ligase, encoded by Zm00031ab047670, Zm00031ab047680, Zm00031ab108860, Zm00031ab183870, Zm00031ab380060, Zm00031ab399900, Zm00031ab420760, Zm00031ab447140, Zm00031ab447150
2. H+ + oxalyl-CoA => CO2 + formyl-CoA (EC 4.1.1.8; OXALYL-COA-DECARBOXYLASE-RXN)
   enzyme: oxalyl-CoA decarboxylase, encoded by Zm00031ab299490, Zm00031ab350570
3. H2O + formyl-CoA => H+ + formate + coenzyme A (EC 3.1.2.10; FORMYL-COA-HYDROLASE-RXN)
   no enzyme is linked to this step in the database
4. formate + NAD+ => CO2 + NADH (EC 1.17.1.9; 1.2.1.2-RXN)
   enzyme: formate dehydrogenase, encoded by Zm00031ab033020, Zm00031ab202090, Zm00031ab216910, Zm00031ab232200, Zm00031ab372780, Zm00031ab397090, Zm00031ab400930, Zm00031ab423950

Genes (19): Zm00031ab047670, Zm00031ab047680, Zm00031ab108860, Zm00031ab183870, Zm00031ab380060, Zm00031ab399900, Zm00031ab420760, Zm00031ab447140, Zm00031ab447150, Zm00031ab299490, Zm00031ab350570, Zm00031ab033020, Zm00031ab202090, Zm00031ab216910, Zm00031ab232200, Zm00031ab372780, Zm00031ab397090, Zm00031ab400930, Zm00031ab423950
